MapMan bin: Protein biosynthesis > translation elongation > eEF2 mRNA-translocation factor activity > mRNA-translocation factor (eEF2)
Species: Citrus clementina
Database: MapMan bin assignment (PLAZA 5.0)
Identifier: 17.5.2.1
Parent bin: Protein biosynthesis > translation elongation > eEF2 mRNA-translocation factor activity

Genes assigned to this bin (2):
- LOC18031573 (elongation factor 2)
- LOC18047203 (elongation factor 2)
